A KEGG organism pathway
Organism: Desulfitobacterium dichloroeliminans (Prokaryotes > Bacteria > Clostridia > Desulfitobacterium)
Projected from a reference pathway through KEGG orthologs, so not all of it need apply to this organism.

[Reaction sequence 1 (genes listed for only part of it)]
1. Phosphoenolpyruvate + D-Erythrose 4-phosphate => 2-Dehydro-3-deoxy-D-arabino-heptonate 7-phosphate. Phosphoenolpyruvate + D-Erythrose 4-phosphate + H2O <=> 2-Dehydro-3-deoxy-D-arabino-heptonate 7-phosphate + Orthophosphate (R01826, EC 2.5.1.54). Catalysed by 3-deoxy-7-phosphoheptulonate synthase: Desdi_1631; 3-deoxy-7-phosphoheptulonate synthase: Desdi_2348.
2. 2-Dehydro-3-deoxy-D-arabino-heptonate 7-phosphate => 3-Dehydroquinate. 2-Dehydro-3-deoxy-D-arabino-heptonate 7-phosphate <=> 3-Dehydroquinate + Orthophosphate (R03083, EC 4.2.3.4). Catalysed by 3-dehydroquinate synthase: Desdi_2456.
3. 3-Dehydroquinate <=> 3-Dehydroshikimate. 3-Dehydroquinate <=> 3-Dehydroshikimate + H2O (R03084, EC 4.2.1.10). Catalysed by 3-dehydroquinate dehydratase II: Desdi_2444.
4. 3-Dehydroshikimate <=> Shikimate. Reaction R02413. No gene is listed for this step.
5. Shikimate => Shikimate 3-phosphate. ATP + Shikimate <=> ADP + Shikimate 3-phosphate (R02412, EC 2.7.1.71). Catalysed by shikimate kinase: Desdi_2457.
6. Shikimate 3-phosphate <=> 5-O-(1-Carboxyvinyl)-3-phosphoshikimate. Phosphoenolpyruvate + Shikimate 3-phosphate <=> Orthophosphate + 5-O-(1-Carboxyvinyl)-3-phosphoshikimate (R03460, EC 2.5.1.19). Catalysed by 3-phosphoshikimate 1-carboxyvinyltransferase: Desdi_2346.
7. 5-O-(1-Carboxyvinyl)-3-phosphoshikimate => Chorismate. 5-O-(1-Carboxyvinyl)-3-phosphoshikimate <=> Chorismate + Orthophosphate (R01714, EC 4.2.3.5). Catalysed by chorismate synthase: Desdi_2458.

[Reaction sequence 2]
1. Chorismate <=> Prephenate (R01715, EC 5.4.99.5). Catalysed by chorismate mutase: Desdi_2349; chorismate mutase: Desdi_2332.
2. Prephenate => Phenylpyruvate. Prephenate <=> Phenylpyruvate + H2O + CO2 (R01373, EC 4.2.1.51). Catalysed by prephenate dehydratase: Desdi_2127.
3. Phenylpyruvate <=> L-Phenylalanine. L-Phenylalanine + 2-Oxoglutarate <=> Phenylpyruvate + L-Glutamate (R00694, EC 2.6.1.1, 2.6.1.9). Catalysed by histidinol-phosphate aminotransferase: Desdi_1236; aspartate aminotransferase: Desdi_1565.

[Reaction sequence 3]
1. Chorismate <=> Prephenate. Reaction R01715 (Desdi_2349, Desdi_2332), as in step 1 of reaction sequence 2.
2. Prephenate <=> 3-(4-Hydroxyphenyl)pyruvate. Prephenate + NAD+ <=> 3-(4-Hydroxyphenyl)pyruvate + CO2 + NADH + H+ (R01728, EC 1.3.1.12). Catalysed by prephenate dehydrogenase: Desdi_2347.
3. 3-(4-Hydroxyphenyl)pyruvate <=> L-Tyrosine. L-Tyrosine + 2-Oxoglutarate <=> 3-(4-Hydroxyphenyl)pyruvate + L-Glutamate (R00734, EC 2.6.1.1, 2.6.1.9). Catalysed by histidinol-phosphate aminotransferase: Desdi_1236; aspartate aminotransferase: Desdi_1565.

[Further reactions]
- Indoleglycerol phosphate <=> L-Tryptophan. L-Serine + Indoleglycerol phosphate <=> L-Tryptophan + D-Glyceraldehyde 3-phosphate + H2O (R02722, EC 4.2.1.20). Catalysed by tryptophan synthase beta chain: Desdi_0300.
- L-Arogenate => L-Phenylalanine. L-Arogenate <=> L-Phenylalanine + H2O + CO2 (R00691, EC 4.2.1.51). Catalysed by prephenate dehydratase: Desdi_2127.
- Indoleglycerol phosphate <=> Indole. Indoleglycerol phosphate <=> Indole + D-Glyceraldehyde 3-phosphate (R02340, EC 4.2.1.20). Catalysed by tryptophan synthase beta chain: Desdi_0300.
- Indole => L-Tryptophan. L-Serine + Indole <=> L-Tryptophan + H2O (R00674, EC 4.2.1.20). Catalysed by tryptophan synthase beta chain: Desdi_0300.
- 6-Deoxy-5-ketofructose 1-phosphate + L-Aspartate 4-semialdehyde => 2-Amino-3,7-dideoxy-D-threo-hept-6-ulosonic acid. L-Aspartate 4-semialdehyde + 6-Deoxy-5-ketofructose 1-phosphate <=> 2-Amino-3,7-dideoxy-D-threo-hept-6-ulosonic acid + Hydroxypyruvaldehyde phosphate (R08568, EC 2.2.1.10). Catalysed by fructose-bisphosphate aldolase / 2-amino-3,7-dideoxy-D-threo-hept-6-ulosonate synthase: Desdi_3051.

This pathway is Phenylalanine, tyrosine and tryptophan biosynthesis - Desulfitobacterium dichloroeliminans.
KEGG pathway ddl00400
Class: Metabolism > Amino acid metabolism
